Pathway: Phenylalanine, tyrosine and tryptophan biosynthesis - Companilactobacillus pabuli
KEGG pathway cpab00400
Organism: Companilactobacillus pabuli (Prokaryotes > Bacteria > Bacilli > Companilactobacillus)
The steps and any description are KEGG's general ones. This genome's genes are matched to them by orthology.
Class: Metabolism > Amino acid metabolism

Reactions
  Shikimate 3-phosphate <=> 5-O-(1-Carboxyvinyl)-3-phosphoshikimate. Phosphoenolpyruvate + Shikimate 3-phosphate <=> Orthophosphate + 5-O-(1-Carboxyvinyl)-3-phosphoshikimate (R03460, EC 2.5.1.19). Catalysed by 3-phosphoshikimate 1-carboxyvinyltransferase: aroA (G6534_04230).
  Chorismate <=> Prephenate (R01715, EC 5.4.99.5). Catalysed by chorismate mutase: G6534_03275.
  Phenylpyruvate <=> L-Phenylalanine. L-Phenylalanine + 2-Oxoglutarate <=> Phenylpyruvate + L-Glutamate (R00694, EC 2.6.1.9). Catalysed by histidinol-phosphate aminotransferase: hisC (G6534_02000).
  3-(4-Hydroxyphenyl)pyruvate <=> L-Tyrosine. L-Tyrosine + 2-Oxoglutarate <=> 3-(4-Hydroxyphenyl)pyruvate + L-Glutamate (R00734, EC 2.6.1.9). Catalysed by histidinol-phosphate aminotransferase: hisC.
